# One carbon pool by folate - Terriglobus saanensis
KEGG pathway tsa00670
Organism: Terriglobus saanensis (Prokaryotes > Bacteria > Acidobacteriota > Terriglobus)
Projected from a reference pathway through KEGG orthologs, so not all of it need apply to this organism.
Class: Metabolism > Metabolism of cofactors and vitamins

[C1-unit interconversion, prokaryotes (module M00140, partly present)]
Step 1: Tetrahydrofolate <=> 5,10-Methylenetetrahydrofolate. 5,10-Methylenetetrahydrofolate + Glycine + H2O <=> Tetrahydrofolate + L-Serine (R00945, EC 2.1.2.1). Catalysed by glycine hydroxymethyltransferase: AciPR4_4070.
Step 2: 5,10-Methylenetetrahydrofolate <=> 5,10-Methenyltetrahydrofolate. 5,10-Methylenetetrahydrofolate + NADP+ <=> 5,10-Methenyltetrahydrofolate + NADPH (R01220, EC 1.5.1.5). Catalysed by methylenetetrahydrofolate dehydrogenase (NADP+) / methenyltetrahydrofolate cyclohydrolase: AciPR4_0501.
Step 3: 5,10-Methenyltetrahydrofolate <=> 10-Formyltetrahydrofolate. 5,10-Methenyltetrahydrofolate + H2O <=> 10-Formyltetrahydrofolate + H+ (R01655, EC 3.5.4.9). Catalysed by methylenetetrahydrofolate dehydrogenase (NADP+) / methenyltetrahydrofolate cyclohydrolase: AciPR4_0501.
Step 4: 10-Formyltetrahydrofolate <=> Tetrahydrofolate. Reaction R00943. No gene is listed for this step.

[Methionine degradation (module M00035, partly present)]
Step 1: L-Methionine => S-Adenosyl-L-methionine. Orthophosphate + Diphosphate + S-Adenosyl-L-methionine <=> ATP + L-Methionine + H2O (R00177, EC 2.5.1.6). Catalysed by S-adenosylmethionine synthetase: AciPR4_3053.
Step 2: S-Adenosyl-L-methionine => S-Adenosyl-L-homocysteine. S-Adenosyl-L-methionine + DNA cytosine <=> S-Adenosyl-L-homocysteine + 5-Methylcytosine in DNA (R04858, EC 2.1.1.37). Catalysed by DNA (cytosine-5)-methyltransferase 1: AciPR4_3094, AciPR4_4122.
Step 3: S-Adenosyl-L-homocysteine => L-Homocysteine. S-Adenosyl-L-homocysteine + H2O <=> Adenosine + L-Homocysteine (R00192, EC 3.13.2.1). Catalysed by adenosylhomocysteinase: AciPR4_3058.
Step 4: L-Serine + L-Homocysteine => L-Cystathionine. Reaction R01290. No gene is listed for this step.

[Further reactions]
L-Cystathionine => L-Cysteine. L-Cystathionine + H2O <=> L-Cysteine + Ammonia + 2-Oxobutanoate (R01001, EC 4.4.1.1). Catalysed by cystathionine gamma-lyase: AciPR4_2446.
5-Methyltetrahydrofolate <=> Tetrahydrofolate. 5-Methyltetrahydrofolate + L-Homocysteine <=> Tetrahydrofolate + L-Methionine (R00946, EC 2.1.1.13). Catalysed by 5-methyltetrahydrofolate--homocysteine methyltransferase: AciPR4_2089, AciPR4_2090; methionine synthase / methylenetetrahydrofolate reductase (NADH): AciPR4_1320.
Tetrahydrofolate <=> 5,10-Methylenetetrahydrofolate. [Protein]-S8-aminomethyldihydrolipoyllysine + Tetrahydrofolate <=> Dihydrolipoylprotein + 5,10-Methylenetetrahydrofolate + Ammonia (R04125, EC 2.1.2.10). Catalysed by glycine cleavage system T protein (aminomethyltransferase): AciPR4_3080.
5,10-Methylenetetrahydrofolate => 5-Methyltetrahydrofolate. 5-Methyltetrahydrofolate + NAD+ <=> 5,10-Methylenetetrahydrofolate + NADH + H+ (R07168, EC 1.5.1.54). Catalysed by methionine synthase / methylenetetrahydrofolate reductase (NADH): AciPR4_1320.
5,10-Methenyltetrahydrofolate => Folinic acid. Folinic acid <=> 5,10-Methenyltetrahydrofolate + H2O (R02300, EC 2.1.2.10). Catalysed by glycine cleavage system T protein (aminomethyltransferase): AciPR4_3080.
Folinic acid => 5,10-Methenyltetrahydrofolate. ATP + Folinic acid + H+ <=> ADP + Orthophosphate + 5,10-Methenyltetrahydrofolate (R02301, EC 6.3.3.2). Catalysed by glutamate formiminotransferase / 5-formyltetrahydrofolate cyclo-ligase: AciPR4_1516.
5-Formiminotetrahydrofolate <=> Tetrahydrofolate. 5-Formiminotetrahydrofolate + L-Glutamate <=> Tetrahydrofolate + N-Formimino-L-glutamate (R02287, EC 2.1.2.5). Catalysed by glutamate formiminotransferase / 5-formyltetrahydrofolate cyclo-ligase: AciPR4_1516.
5,10-Methenyltetrahydrofolate => Tetrahydrofolate. 5'-Phosphoribosylglycinamide + 5,10-Methenyltetrahydrofolate + H2O <=> 5'-Phosphoribosyl-N-formylglycinamide + Tetrahydrofolate (R04326, EC 2.1.2.2). Catalysed by phosphoribosylglycinamide formyltransferase 1: AciPR4_0504.
Folinic acid => Tetrahydrofolate. Folinic acid + L-Glutamate <=> Tetrahydrofolate + N-Formyl-L-glutamate (R03189, EC 2.1.2.5). Catalysed by glutamate formiminotransferase / 5-formyltetrahydrofolate cyclo-ligase: AciPR4_1516.
10-Formyltetrahydrofolate => Tetrahydrofolate. 10-Formyltetrahydrofolate + H2O <=> Formate + Tetrahydrofolate (R00944, EC 3.5.1.10). Catalysed by formyltetrahydrofolate deformylase: AciPR4_3572.
10-Formyltetrahydrofolate <=> Tetrahydrofolate. 10-Formyltetrahydrofolate + 5'-Phosphoribosylglycinamide <=> Tetrahydrofolate + 5'-Phosphoribosyl-N-formylglycinamide (R04325, EC 2.1.2.2). Catalysed by phosphoribosylglycinamide formyltransferase 1: AciPR4_0504.
10-Formyltetrahydrofolate <=> Tetrahydrofolate. 10-Formyltetrahydrofolate + 1-(5'-Phosphoribosyl)-5-amino-4-imidazolecarboxamide <=> Tetrahydrofolate + 1-(5'-Phosphoribosyl)-5-formamido-4-imidazolecarboxamide (R04560, EC 2.1.2.3). Catalysed by phosphoribosylaminoimidazolecarboxamide formyltransferase / IMP cyclohydrolase: AciPR4_0954.

[Other genes on the map]
AciPR4_3083: Glycine cleavage system P-protein-like protein [K00282; EC 1.4.4.2]
AciPR4_3085: aminotransferase class V [K00283; EC 1.4.4.2]
AciPR4_0011: dihydrolipoamide dehydrogenase [K00382; EC 1.8.1.4]
AciPR4_3081: glycine cleavage system H protein [K02437]

[Modules complete in this genome]
Glycine cleavage system (M00621)
